Organism: Stylophora pistillata. Proteins placed by automatic annotation (unreviewed entries).

Member: L-serine-phosphatidylethanolamine phosphatidyltransferase (EC 2.7.8.29). Genes: ptdss1 (AWC38_SpisGene12559, A0A2B4RWR2)
  a 1,2-diacyl-sn-glycero-3-phosphoethanolamine + L-serine = a 1,2-diacyl-sn-glycero-3-phospho-L-serine + ethanolamine [RHEA:27606]
Member: L-serine-phosphatidylethanolamine phosphatidyltransferase (EC 2.7.8.29). Genes: ptdss2 (AWC38_SpisGene6241, A0A2B4SJL1)
  a 1,2-diacyl-sn-glycero-3-phosphoethanolamine + L-serine = a 1,2-diacyl-sn-glycero-3-phospho-L-serine + ethanolamine [RHEA:27606]
  1-(1Z-octadecenyl)-2-(4Z,7Z,10Z,13Z,16Z,19Z-docosahexaenoyl)-sn-glycero-3-phosphoethanolamine + L-serine = 1-(1Z-octadecenyl)-2-(4Z,7Z,10Z,13Z,16Z,19Z-docosahexaenoyl)-sn-glycero-3-phospho-L-serine + ethanolamine [RHEA:41496]
  1-(1Z-octadecenyl)-2-(9Z-octadecenoyl)-sn-glycero-3-phosphoethanolamine + L-serine = 1-(1Z-octadecenyl)-2-(9Z-octadecenoyl)-sn-glycero-3-phospho-L-serine + ethanolamine [RHEA:41600]
  1-(1Z-octadecenyl)-2-(5Z,8Z,11Z,14Z- eicosatetraenoyl)-sn-glycero-3-phosphoethanolamine + L-serine = 1-(1Z-octadecenyl)-2-(5Z,8Z,11Z,14Z-eicosatetraenoyl)-sn-glycero-3-phospho-L-serine + ethanolamine [RHEA:41604]
  1-octadecanoyl-2-(9Z-octadecenoyl)-sn-glycero-3-phosphoethanolamine + L-serine = 1-octadecanoyl-2-(9Z-octadecenoyl)-sn-glycero-3-phospho-L-serine + ethanolamine [RHEA:40795]
  1-hexadecanoyl-2-(4Z,7Z,10Z,13Z,16Z,19Z-docosahexaenoyl)-sn-glycero-3-phosphoethanolamine + L-serine = 1-hexadecanoyl-2-(4Z,7Z,10Z,13Z,16Z,19Z-docosahexaenoyl)-sn-glycero-3-phosphoserine + ethanolamine [RHEA:41488]
  1-octadecanoyl-2-(4Z,7Z,10Z,13Z,16Z,19Z-docosahexaenoyl)-sn-glycero-3-phosphoethanolamine + L-serine = 1-octadecanoyl-2-(4Z,7Z,10Z,13Z,16Z,19Z-docosahexaenoyl)-sn-glycero-3-phosphoserine + ethanolamine [RHEA:41492]
  1-octadecanoyl-2-(5Z,8Z,11Z,14Z)-eicosatetraenoyl-sn-glycero-3-phosphoethanolamine + L-serine = 1-octadecanoyl-2-(5Z,8Z,11Z,14Z)-eicosatetraenoyl-sn-glycero-3-phosphoserine + ethanolamine [RHEA:41500]
  1-hexadecanoyl-2-(9Z-octadecenoyl)-sn-glycero-3-phosphoethanolamine + L-serine = 1-hexadecanoyl-2-(9Z-octadecenoyl)-sn-glycero-3-phospho-L-serine + ethanolamine [RHEA:41484]

Pathway: phosphatidylserine biosynthesis (phospholipid metabolism) in Stylophora pistillata.
